Organism: Kosmotoga pacifica. Proteins placed by automatic annotation (unreviewed entries).

Sub-pathway: GDP-L-fucose from GDP-alpha-D-mannose
Step 2 of 2: GDP-L-fucose synthase (EC 1.1.1.271). Genes: fcl (IX53_00995, A0A0G2Z9E8)
  GDP-beta-L-fucose + NADP(+) = GDP-4-dehydro-alpha-D-rhamnose + NADPH + H(+) [RHEA:18885]

Pathway: GDP-L-fucose biosynthesis via de novo pathway (nucleotide-sugar biosynthesis) in Kosmotoga pacifica.
